A KEGG organism pathway
Organism: Helicobacter felistomachi (Prokaryotes > Bacteria > Campylobacterota > Helicobacter)
Genes are placed on KEGG's reference pathway by orthology. The organism may not use every step.
Only part of this genome's gene assignments is listed here.

Reactions:
D-Glucose 1-phosphate => UDP-glucose. UTP + D-Glucose 1-phosphate <=> Diphosphate + UDP-glucose (R00289, EC 2.7.7.9). Catalysed by UTP--glucose-1-phosphate uridylyltransferase: galU (NHP21005_04390).
D-Ribulose 5-phosphate <=> D-Xylulose 5-phosphate (R01529, EC 5.1.3.1). Catalysed by ribulose-phosphate 3-epimerase: rpe (NHP21005_05840).
D-Ribulose 1-phosphate <=> Glycerone phosphate + Glycolaldehyde (R12696, EC 4.1.2.17). Catalysed by L-fuculose-phosphate aldolase: fucA (NHP21005_13030).

The pathway described above: Pentose and glucuronate interconversions - Helicobacter felistomachi
KEGG pathway hfi00040
Class: Metabolism > Carbohydrate metabolism
